# Folate biosynthesis - Lactococcus lactis subsp. lactis NCDO 2118
KEGG pathway llx00790
Organism: Lactococcus lactis subsp. lactis NCDO 2118 (Prokaryotes > Bacteria > Bacilli > Lactococcus)
The steps and any description are KEGG's general ones. This genome's genes are matched to them by orthology.
Class: Metabolism > Metabolism of cofactors and vitamins

Tetrahydrofolate biosynthesis, GTP => THF (module M00126, complete in this genome)
1) GTP => Formamidopyrimidine nucleoside triphosphate. GTP + H2O <=> Formamidopyrimidine nucleoside triphosphate (R00428, EC 3.5.4.16). Catalysed by GTP cyclohydrolase IA: folE (NCDO2118_1154).
2) Formamidopyrimidine nucleoside triphosphate => 2,5-Diaminopyrimidine nucleoside triphosphate. Formamidopyrimidine nucleoside triphosphate + H2O <=> 2,5-Diaminopyrimidine nucleoside triphosphate + Formate (R05046, EC 3.5.4.16). Catalysed by GTP cyclohydrolase IA: folE.
3) 2,5-Diaminopyrimidine nucleoside triphosphate <=> 2,5-Diamino-6-(5'-triphosphoryl-3',4'-trihydroxy-2'-oxopentyl)-amino-4-oxopyrimidine (R05048, EC 3.5.4.16). Catalysed by GTP cyclohydrolase IA: folE.
4) 2,5-Diamino-6-(5'-triphosphoryl-3',4'-trihydroxy-2'-oxopentyl)-amino-4-oxopyrimidine => 7,8-Dihydroneopterin 3'-triphosphate. 7,8-Dihydroneopterin 3'-triphosphate + H2O <=> 2,5-Diamino-6-(5'-triphosphoryl-3',4'-trihydroxy-2'-oxopentyl)-amino-4-oxopyrimidine (R04639, EC 3.5.4.16). Catalysed by GTP cyclohydrolase IA: folE.
5) 7,8-Dihydroneopterin 3'-triphosphate => Dihydroneopterin phosphate. 7,8-Dihydroneopterin 3'-triphosphate + H2O <=> Dihydroneopterin phosphate + Diphosphate (R04638, EC 3.6.1.67). Catalysed by dihydroneopterin triphosphate pyrophosphohydrolase: folQ (NCDO2118_1156).
6) Dihydroneopterin phosphate => 7,8-Dihydroneopterin. Reaction R04621. No gene is listed for this step.
7) 7,8-Dihydroneopterin => 6-(Hydroxymethyl)-7,8-dihydropterin. 7,8-Dihydroneopterin <=> Glycolaldehyde + 6-(Hydroxymethyl)-7,8-dihydropterin (R03504, EC 4.1.2.25). Catalysed by 7,8-dihydroneopterin aldolase/epimerase/oxygenase: folB (NCDO2118_1153).
8) 6-(Hydroxymethyl)-7,8-dihydropterin => 6-Hydroxymethyl-7,8-dihydropterin diphosphate. ATP + 6-(Hydroxymethyl)-7,8-dihydropterin <=> AMP + 6-Hydroxymethyl-7,8-dihydropterin diphosphate (R03503, EC 2.7.6.3). Catalysed by 2-amino-4-hydroxy-6-hydroxymethyldihydropteridine diphosphokinase: folE.
9) From the product of step 7: 6-(Hydroxymethyl)-7,8-dihydropterin => Dihydropteroate. 6-(Hydroxymethyl)-7,8-dihydropterin + 4-Aminobenzoate <=> Dihydropteroate + H2O (R03066, EC 2.5.1.15). Catalysed by dihydropteroate synthase: folP (NCDO2118_1155).
10) From the product of step 8: 6-Hydroxymethyl-7,8-dihydropterin diphosphate => Dihydropteroate. 6-Hydroxymethyl-7,8-dihydropterin diphosphate + 4-Aminobenzoate <=> Diphosphate + Dihydropteroate (R03067, EC 2.5.1.15). Catalysed by dihydropteroate synthase: folP.
11) Dihydropteroate => Dihydrofolate. ATP + Dihydropteroate + L-Glutamate <=> ADP + Orthophosphate + Dihydrofolate (R02237, EC 6.3.2.12, 6.3.2.17). Catalysed by dihydrofolate synthase / folylpolyglutamate synthase: folC (NCDO2118_1157).
12) Dihydrofolate <=> Tetrahydrofolate. Tetrahydrofolate + NAD+ <=> Dihydrofolate + NADH + H+ (R00936, EC 1.5.1.3). Catalysed by dihydrofolate reductase: dfrA (NCDO2118_1150). Alternatively: Tetrahydrofolate + NADP+ <=> Dihydrofolate + NADPH + H+ (R00939, EC 1.5.1.3). Catalysed by dihydrofolate reductase: dfrA.

Further reactions
  GTP => 2,5-Diamino-6-(5-phospho-D-ribosylamino)pyrimidin-4(3H)-one. GTP + 4 H2O <=> Formate + 2,5-Diamino-6-(5-phospho-D-ribosylamino)pyrimidin-4(3H)-one + 2 Orthophosphate (R00425, EC 3.5.4.25). Catalysed by GTP cyclohydrolase II: ribA (NCDO2118_0098); 3,4-dihydroxy 2-butanone 4-phosphate synthase / GTP cyclohydrolase II: ribBA (NCDO2118_1052).
  7,8-Dihydroneopterin => 7,8-Dihydroxanthopterin. 7,8-Dihydroneopterin + Oxygen <=> 7,8-Dihydroxanthopterin + Formate + Glycolaldehyde (R11037, EC 1.13.11.81). Catalysed by 7,8-dihydroneopterin aldolase/epimerase/oxygenase: folB.
  7,8-Dihydroneopterin <=> 7,8-Dihydromonapterin (R11073, EC 5.1.99.8). Catalysed by 7,8-dihydroneopterin aldolase/epimerase/oxygenase: folB.
  Dihydrofolate <=> Folate. Dihydrofolate + NAD+ <=> Folate + NADH + H+ (R02235, EC 1.5.1.3). Catalysed by dihydrofolate reductase: dfrA.
  Folate => Tetrahydrofolate. Tetrahydrofolate + 2 NAD+ <=> Folate + 2 NADH + 2 H+ (R00937, EC 1.5.1.3). Catalysed by dihydrofolate reductase: dfrA.
  Tetrahydrofolate <=> THF-L-glutamate. ATP + Tetrahydrofolate + L-Glutamate <=> ADP + Orthophosphate + THF-L-glutamate (R00942, EC 6.3.2.17). Catalysed by dihydrofolate synthase / folylpolyglutamate synthase: folC.
  Folate => Tetrahydrofolate. Tetrahydrofolate + 2 NADP+ <=> Folate + 2 NADPH + 2 H+ (R00940, EC 1.5.1.3). Catalysed by dihydrofolate reductase: dfrA.
  Dihydrofolate <=> Folate. Dihydrofolate + NADP+ <=> Folate + NADPH + H+ (R02236, EC 1.5.1.3). Catalysed by dihydrofolate reductase: dfrA.
  7,8-Dihydrobiopterin => Tetrahydrobiopterin. Tetrahydrobiopterin + NADP+ <=> 7,8-Dihydrobiopterin + NADPH + H+ (R11765, EC 1.5.1.3). Catalysed by dihydrofolate reductase: dfrA.
  Chorismate => 4-Amino-4-deoxychorismate. Chorismate + L-Glutamine <=> 4-Amino-4-deoxychorismate + L-Glutamate (R01716, EC 2.6.1.85). Catalysed by para-aminobenzoate synthetase component II: pabA (NCDO2118_1358); para-aminobenzoate synthetase / 4-amino-4-deoxychorismate lyase: pabB (NCDO2118_1357).
  4-Amino-4-deoxychorismate => 4-Aminobenzoate. 4-Amino-4-deoxychorismate <=> 4-Aminobenzoate + Pyruvate (R05553, EC 4.1.3.38). Catalysed by para-aminobenzoate synthetase / 4-amino-4-deoxychorismate lyase: pabB.
  THF-polyglutamate <=> THF-polyglutamate. ATP + THF-polyglutamate(n) + L-Glutamate <=> ADP + Orthophosphate + THF-polyglutamate(n+1) (R04241, EC 6.3.2.17). Catalysed by dihydrofolate synthase / folylpolyglutamate synthase: folC.

Modules complete in this genome
  Tetrahydrofolate biosynthesis, GTP => THF (M00126)
